# Taurine and hypotaurine metabolism - Aquincola tertiaricarbonis
KEGG pathway ater00430
Organism: Aquincola tertiaricarbonis (Prokaryotes > Bacteria > Betaproteobacteria > Aquincola)
Projected from a reference pathway through KEGG orthologs, so not all of it need apply to this organism.
Class: Metabolism > Metabolism of other amino acids

[Phosphate acetyltransferase-acetate kinase pathway, acetyl-CoA => acetate (module M00579, complete in this genome)]
(1) Acetyl-CoA <=> Acetyl phosphate. Acetyl-CoA + Orthophosphate <=> CoA + Acetyl phosphate (R00230, EC 2.3.1.8). Catalysed by phosphate acetyltransferase: MW290_01245; putative phosphotransacetylase: pduL (MW290_03945).
(2) Acetyl phosphate <=> Acetate. ATP + Acetate <=> ADP + Acetyl phosphate (R00315, EC 2.7.2.1). Catalysed by acetate kinase: MW290_01250.

[Further reactions]
  Taurine => 5-L-Glutamyl-taurine. (5-L-Glutamyl)-peptide + Taurine <=> Peptide + 5-L-Glutamyl-taurine (R01687, EC 2.3.2.2). Catalysed by gamma-glutamyltranspeptidase / glutathione hydrolase: ggt (MW290_00635), MW290_05780, ggt (MW290_10165).

[Modules complete in this genome]
  Phosphate acetyltransferase-acetate kinase pathway, acetyl-CoA => acetate (M00579)
